Organism: Aspergillus puulaauensis. Proteins placed by automatic annotation (unreviewed entries).

Sub-pathway: (R)-lactate from methylglyoxal
Step 1 of 2: lactoylglutathione lyase (EC 4.4.1.5). Genes: GLO1 (APUU_60391S, A0A7R7XUX6)
  (R)-S-lactoylglutathione = methylglyoxal + glutathione [RHEA:19069]
Step 2 of 2: hydroxyacylglutathione hydrolase (EC 3.1.2.6). Genes: GLO2 (APUU_12149S, A0A7R7XDA5)
  an S-(2-hydroxyacyl)glutathione + H2O = a 2-hydroxy carboxylate + glutathione + H(+) [RHEA:21864]

Pathway: methylglyoxal degradation (secondary metabolite metabolism) in Aspergillus puulaauensis.
